Phytoene biosynthesis in Modestobacter roseus

Class: Carotenoid biosynthesis. Proteins placed by automatic annotation (unreviewed entries).

Other members. Genes: JD78_00852 (A0A562IMU1)
